L-histidine biosynthesis in Torulaspora globosa

Class: Amino-acid biosynthesis. Proteins placed by automatic annotation (unreviewed entries).

Sub-pathway: L-histidine from 5-phospho-alpha-D-ribose 1-diphosphate
Step 1 of 9: ATP phosphoribosyltransferase (EC 2.4.2.17). Genes: HG536_0C04820 (A0A7G3ZFM7), HG537_0D05730 (A0A7H9HW22)
  1-(5-phospho-beta-D-ribosyl)-ATP + diphosphate = 5-phospho-alpha-D-ribose 1-diphosphate + ATP [RHEA:18473]
Step 3 of 9: phosphoribosyl-AMP cyclohydrolase (EC 3.5.4.19); phosphoribosyl-ATP diphosphatase (EC 3.6.1.31); histidinol dehydrogenase (EC 1.1.1.23). Genes: HG536_0B00640 (A0A7G3ZCG7), HG537_0B00640 (A0A7H9HQU5)
  1-(5-phospho-beta-D-ribosyl)-5'-AMP + H2O = 1-(5-phospho-beta-D-ribosyl)-5-[(5-phospho-beta-D-ribosylamino)methylideneamino]imidazole-4-carboxamide [RHEA:20049]
  1-(5-phospho-beta-D-ribosyl)-ATP + H2O = 1-(5-phospho-beta-D-ribosyl)-5'-AMP + diphosphate + H(+) [RHEA:22828]
  L-histidinol + 2 NAD(+) + H2O = L-histidine + 2 NADH + 3 H(+) [RHEA:20641]
Step 4 of 9: 1-(5-phosphoribosyl)-5-[(5-phosphoribosylamino)methylideneamino]imidazole-4-carboxamide isomerase (EC 5.3.1.16). Genes: HG536_0C04410 (A0A7G3ZFI6), HG537_0D05320 (A0A7H9HT76)
  1-(5-phospho-beta-D-ribosyl)-5-[(5-phospho-beta-D-ribosylamino)methylideneamino]imidazole-4-carboxamide = 5-[(5-phospho-1-deoxy-D-ribulos-1-ylimino)methylamino]-1-(5-phospho-beta-D-ribosyl)imidazole-4-carboxamide [RHEA:15469]
Step 5 of 9: imidazole glycerol-phosphate synthase (EC 4.3.2.10); glutaminase (EC 3.5.1.2). Genes: HG536_0D01840 (A0A7G3ZGM6), HG537_0C01840 (A0A7H9HS75)
  5-[(5-phospho-1-deoxy-D-ribulos-1-ylimino)methylamino]-1-(5-phospho-beta-D-ribosyl)imidazole-4-carboxamide + L-glutamine = D-erythro-1-(imidazol-4-yl)glycerol 3-phosphate + 5-amino-1-(5-phospho-beta-D-ribosyl)imidazole-4-carboxamide + L-glutamate + H(+) [RHEA:24793]
  L-glutamine + H2O = L-glutamate + NH4(+) [RHEA:15889]
Step 6 of 9: imidazoleglycerol-phosphate dehydratase (EC 4.2.1.19). Genes: HG536_0A07120 (A0A7G3ZBL1), HG537_0F02590 (A0A7H9HUU1)
  D-erythro-1-(imidazol-4-yl)glycerol 3-phosphate = 3-(imidazol-4-yl)-2-oxopropyl phosphate + H2O [RHEA:11040]
Step 8 of 9: histidinol-phosphatase (EC 3.1.3.15). Genes: HG536_0F02330 (A0A7G3ZK72), HG537_0A06860 (A0A7H9HMB9)
  L-histidinol phosphate + H2O = L-histidinol + phosphate [RHEA:14465]
